Pathway: Ubiquinone and other terpenoid-quinone biosynthesis - Aminobacterium sp. MB27-C1
KEGG pathway amiz00130
Organism: Aminobacterium sp. MB27-C1 (Prokaryotes > Bacteria > Synergistota > Aminobacterium)
Derived from the reference map by orthology, which does not show that the pathway is active here.
Class: Metabolism > Metabolism of cofactors and vitamins

Ubiquinone (UQ), also called coenzyme Q, and plastoquinone (PQ) are electron carriers in oxidative phosphorylation and photosynthesis, respectively. The quinoid nucleus of ubiquinone is derived from the shikimate pathway; 4-hydroxybenzoate is directly formed from chorismate in bacteria, while it can be formed from either chorismate or tyrosine in yeast. The following biosynthesis of terpenoid moiety involves reactions of prenylation, decarboxylation, and three hydroxylations alternating with three methylations. The order of these reactions are somewhat different between bacteria and yeast. Phylloquinone (vitamin K1), menaquinone (vitamin K2), and tocopherol (vitamin E) are fat-soluble vitamins. Phylloquinone is a compound present in all photosynthetic plants serving as a cofactor for photosystem I-mediated electron transport. Menaquinone is an obligatory component of the electron-transfer pathway in bacteria.

## Reactions
Phylloquinone => Phylloquinol. Phylloquinone + NADH + H+ <=> Phylloquinol + NAD+ (R03816, EC 1.6.5.2). Catalysed by NAD(P)H dehydrogenase (quinone): wrbA (RBH88_08115).
Menaquinone => Menaquinol. Menaquinone + H+ + NADH <=> Menaquinol + NAD+ (R02964, EC 1.6.5.2). Catalysed by NAD(P)H dehydrogenase (quinone): wrbA.
